Quinolate metabolism in Chloropsis hardwickii

Class: Secondary metabolite metabolism. Proteins placed by automatic annotation (unreviewed entries).

Member: aminocarboxymuconate-semialdehyde decarboxylase (EC 4.1.1.45). Genes: Acmsd (CHLHAR_R09026, A0A850UIQ9)
  (2Z,4Z)-2-amino-3-carboxymuconate 6-semialdehyde + H(+) = 2-aminomuconate 6-semialdehyde + CO2 [RHEA:16557]
